Organism: Ereboglobus luteus. Proteins placed by automatic annotation (unreviewed entries).

Sub-pathway: L-glutamate 5-semialdehyde from L-glutamate
Step 2 of 2: glutamate-5-semialdehyde dehydrogenase (EC 1.2.1.41). Genes: proA (CKA38_13235, A0A2U8E7U7)
  L-glutamate 5-semialdehyde + phosphate + NADP(+) = L-glutamyl 5-phosphate + NADPH + H(+) [RHEA:19541]

Sub-pathway: L-proline from L-glutamate 5-semialdehyde
Step 1 of 1: pyrroline-5-carboxylate reductase (EC 1.5.1.2). Genes: proC (CKA38_01035, A0A2U8DZS3)
  L-proline + NAD(+) = (S)-1-pyrroline-5-carboxylate + NADH + 2 H(+) [RHEA:14105]
  L-proline + NADP(+) = (S)-1-pyrroline-5-carboxylate + NADPH + 2 H(+) [RHEA:14109]

Pathway: L-proline biosynthesis (amino-acid biosynthesis) in Ereboglobus luteus.
